# Citrate cycle (TCA cycle) - Dickeya solani IPO 2222
KEGG pathway dso00020
Organism: Dickeya solani IPO 2222 (Prokaryotes > Bacteria > Enterobacteria > Dickeya)
Projected from a reference pathway through KEGG orthologs, so not all of it need apply to this organism.
Class: Metabolism > Carbohydrate metabolism

The citrate cycle (TCA cycle, Krebs cycle) is an important aerobic pathway for the final steps of the oxidation of carbohydrates and fatty acids. The cycle starts with acetyl-CoA, the activated form of acetate, derived from glycolysis and pyruvate oxidation for carbohydrates and from beta oxidation of fatty acids. The two-carbon acetyl group in acetyl-CoA is transferred to the four-carbon compound of oxaloacetate to form the six-carbon compound of citrate. In a series of reactions two carbons in citrate are oxidized to CO2 and the reaction pathway supplies NADH for use in the oxidative phosphorylation and other metabolic processes. The pathway also supplies important precursor metabolites including 2-oxoglutarate. At the end of the cycle the remaining four-carbon part is transformed back to oxaloacetate. According to the genome sequence data, many organisms seem to lack genes for the full cycle, but contain genes for specific segments.

[Citrate cycle (TCA cycle, Krebs cycle) (module M00009, complete in this genome)]
1) Acetyl-CoA + Oxaloacetate <=> Citrate. Citrate + CoA <=> Acetyl-CoA + H2O + Oxaloacetate (R00351, EC 2.3.3.1). Catalysed by citrate synthase: gltA (A4U42_15325).
2) Citrate <=> Isocitrate. Citrate <=> cis-Aconitate + H2O (R01325, EC 4.2.1.3). Catalysed by aconitate hydratase: A4U42_00470; aconitate hydratase 2 / 2-methylisocitrate dehydratase: A4U42_02615, A4U42_05345. Then: Isocitrate <=> cis-Aconitate + H2O (R01900, EC 4.2.1.3). Catalysed by aconitate hydratase: A4U42_00470; aconitate hydratase 2 / 2-methylisocitrate dehydratase: A4U42_02615, A4U42_05345. Alternatively: Citrate <=> Isocitrate (R01324, EC 4.2.1.3). Catalysed by aconitate hydratase: A4U42_00470; aconitate hydratase 2 / 2-methylisocitrate dehydratase: A4U42_02615, A4U42_05345.
3) Isocitrate => 2-Oxoglutarate. Isocitrate + NADP+ <=> Oxalosuccinate + NADPH + H+ (R01899, EC 1.1.1.42). Catalysed by isocitrate dehydrogenase: A4U42_20445. Then: Oxalosuccinate <=> 2-Oxoglutarate + CO2 (R00268, EC 1.1.1.42). Catalysed by isocitrate dehydrogenase: A4U42_20445. Alternatively: Isocitrate + NADP+ <=> 2-Oxoglutarate + CO2 + NADPH + H+ (R00267, EC 1.1.1.42). Catalysed by isocitrate dehydrogenase: A4U42_20445.
4) 2-Oxoglutarate + Enzyme N6-(lipoyl)lysine => [Dihydrolipoyllysine-residue succinyltransferase] S-succinyldihydrolipoyllysine. 2-Oxoglutarate + Thiamin diphosphate <=> 3-Carboxy-1-hydroxypropyl-ThPP + CO2 (R00621, EC 1.2.4.2). Catalysed by 2-oxoglutarate dehydrogenase E1 component: A4U42_15350. Then: 3-Carboxy-1-hydroxypropyl-ThPP + Enzyme N6-(lipoyl)lysine <=> [Dihydrolipoyllysine-residue succinyltransferase] S-succinyldihydrolipoyllysine + Thiamin diphosphate (R03316, EC 1.2.4.2). Catalysed by 2-oxoglutarate dehydrogenase E1 component: A4U42_15350. Alternatively: 2-Oxoglutarate + Enzyme N6-(lipoyl)lysine <=> [Dihydrolipoyllysine-residue succinyltransferase] S-succinyldihydrolipoyllysine + CO2 (R01700, EC 1.2.4.2). Catalysed by 2-oxoglutarate dehydrogenase E1 component: A4U42_15350.
5) [Dihydrolipoyllysine-residue succinyltransferase] S-succinyldihydrolipoyllysine <=> Succinyl-CoA + Enzyme N6-(dihydrolipoyl)lysine. Succinyl-CoA + Enzyme N6-(dihydrolipoyl)lysine <=> CoA + [Dihydrolipoyllysine-residue succinyltransferase] S-succinyldihydrolipoyllysine (R02570, EC 2.3.1.61). Catalysed by 2-oxoglutarate dehydrogenase E2 component (dihydrolipoamide succinyltransferase): A4U42_15355.
6) Enzyme N6-(dihydrolipoyl)lysine <=> Enzyme N6-(lipoyl)lysine. Enzyme N6-(dihydrolipoyl)lysine + NAD+ <=> Enzyme N6-(lipoyl)lysine + NADH + H+ (R07618, EC 1.8.1.4). Catalysed by dihydrolipoyl dehydrogenase: A4U42_05375.
7) Succinyl-CoA <=> Succinate. ATP + Succinate + CoA <=> ADP + Orthophosphate + Succinyl-CoA (R00405, EC 6.2.1.5). Catalysed by succinyl-CoA synthetase alpha subunit: A4U42_15365; succinyl-CoA synthetase beta subunit: sucC (A4U42_15360).
8) Succinate <=> Fumarate. Quinone + Succinate <=> Hydroquinone + Fumarate (R02164, EC 1.3.5.1). Catalysed by succinate dehydrogenase flavoprotein subunit: sdhA (A4U42_15340); succinate dehydrogenase iron-sulfur subunit: sdhB (A4U42_15345); succinate dehydrogenase cytochrome b subunit: A4U42_15330; succinate dehydrogenase membrane anchor subunit: sdhD (A4U42_15335); succinate dehydrogenase flavoprotein subunit: A4U42_06515; succinate dehydrogenase iron-sulfur subunit: A4U42_06520; succinate dehydrogenase subunit C: A4U42_06525; succinate dehydrogenase subunit D: A4U42_06530.
9) Fumarate <=> (S)-Malate. (S)-Malate <=> Fumarate + H2O (R01082, EC 4.2.1.2). Catalysed by fumarate hydratase, class I: A4U42_13370; fumarate hydratase, class II: fumC (A4U42_19575).
10) (S)-Malate => Oxaloacetate. (S)-Malate + NAD+ <=> Oxaloacetate + NADH + H+ (R00342, EC 1.1.1.37). Catalysed by malate dehydrogenase: A4U42_12185. Alternatively: (S)-Malate + Quinone <=> Oxaloacetate + Hydroquinone (R00361, EC 1.1.5.4). Catalysed by malate dehydrogenase (quinone): A4U42_02160.

[Pyruvate oxidation, pyruvate => acetyl-CoA (module M00307, complete in this genome)]
1) Pyruvate + Thiamin diphosphate => 2-(alpha-Hydroxyethyl)thiamine diphosphate. Pyruvate + Thiamin diphosphate <=> 2-(alpha-Hydroxyethyl)thiamine diphosphate + CO2 (R00014, EC 1.2.4.1). Catalysed by pyruvate dehydrogenase E1 component: aceE (A4U42_05385).
2) 2-(alpha-Hydroxyethyl)thiamine diphosphate + Enzyme N6-(lipoyl)lysine <=> [Dihydrolipoyllysine-residue acetyltransferase] S-acetyldihydrolipoyllysine + Thiamin diphosphate (R03270, EC 1.2.4.1). Catalysed by pyruvate dehydrogenase E1 component: aceE.
3) [Dihydrolipoyllysine-residue acetyltransferase] S-acetyldihydrolipoyllysine <=> Acetyl-CoA + Enzyme N6-(dihydrolipoyl)lysine. Acetyl-CoA + Enzyme N6-(dihydrolipoyl)lysine <=> CoA + [Dihydrolipoyllysine-residue acetyltransferase] S-acetyldihydrolipoyllysine (R02569, EC 2.3.1.12). Catalysed by pyruvate dehydrogenase E2 component (dihydrolipoyllysine-residue acetyltransferase): aceF (A4U42_05380).
- Alternative to steps 1-3: Pyruvate => Acetyl-CoA. Pyruvate + CoA + NAD+ <=> Acetyl-CoA + CO2 + NADH + H+ (R00209, EC 1.2.1.104). Catalysed by pyruvate dehydrogenase E1 component: aceE; dihydrolipoyl dehydrogenase: A4U42_05375; pyruvate dehydrogenase E2 component (dihydrolipoyllysine-residue acetyltransferase): aceF. Alternatively: 2 Reduced ferredoxin + Acetyl-CoA + CO2 + 2 H+ <=> 2 Oxidized ferredoxin + Pyruvate + CoA (R01196, EC 1.2.7.1). Catalysed by pyruvate-ferredoxin/flavodoxin oxidoreductase: A4U42_06370, A4U42_12775. Alternatively: Pyruvate + CoA + Oxidized flavodoxin <=> Acetyl-CoA + CO2 + Reduced flavodoxin (R10866, EC 1.2.8.1). Catalysed by pyruvate-ferredoxin/flavodoxin oxidoreductase: A4U42_06370, A4U42_12775.
4) Enzyme N6-(dihydrolipoyl)lysine <=> Enzyme N6-(lipoyl)lysine. Reaction R07618 (A4U42_05375), as in step 6 of module M00009.

[Further reactions]
- Oxaloacetate => Phosphoenolpyruvate. ATP + Oxaloacetate <=> ADP + Phosphoenolpyruvate + CO2 (R00341, EC 4.1.1.49). Catalysed by phosphoenolpyruvate carboxykinase (ATP): A4U42_07195.

[Compounds on the reference map, across all species]
Pyruvate; Acetyl-CoA; 2-Oxoglutarate; Oxaloacetate; Succinate; Thiamin diphosphate; Phosphoenolpyruvate; Succinyl-CoA; Fumarate; (S)-Malate; Citrate; Isocitrate; cis-Aconitate; 2-(alpha-Hydroxyethyl)thiamine diphosphate; Oxalosuccinate; 3-Carboxy-1-hydroxypropyl-ThPP; Enzyme N6-(lipoyl)lysine; Enzyme N6-(dihydrolipoyl)lysine; [Dihydrolipoyllysine-residue succinyltransferase] S-succinyldihydrolipoyllysine; [Dihydrolipoyllysine-residue acetyltransferase] S-acetyldihydrolipoyllysine

[Modules complete in this genome]
- Citrate cycle, first carbon oxidation, oxaloacetate => 2-oxoglutarate (M00010)
- Citrate cycle, second carbon oxidation, 2-oxoglutarate => oxaloacetate (M00011)
- Gluconeogenesis, oxaloacetate => fructose-6P (M00003)
- Citrate cycle (TCA cycle, Krebs cycle) (M00009)
- Pyruvate oxidation, pyruvate => acetyl-CoA (M00307)

[Related pathways]
- Glycolysis / Gluconeogenesis; Ascorbate and aldarate metabolism; Fatty acid biosynthesis; Fatty acid degradation; Oxidative phosphorylation; Arginine biosynthesis; Alanine, aspartate and glutamate metabolism; Valine, leucine and isoleucine degradation; Tyrosine metabolism; D-Amino acid metabolism; Glyoxylate and dicarboxylate metabolism
